# DNA replication - Methylomonas denitrificans
KEGG pathway mdn03030
Organism: Methylomonas denitrificans (Prokaryotes > Bacteria > other Gammaproteobacteria > Methylomonas)
Genes are placed on KEGG's reference pathway by orthology. The organism may not use every step.
Class: Genetic Information Processing > Replication and repair

[Genes]
JT25_006060: ethanolamine utilization protein [K02342; EC 2.7.7.7]
JT25_022210: DNA polymerase III subunit epsilon [K02342; EC 2.7.7.7]
JT25_000945: DNA polymerase III subunit alpha [K02337; EC 2.7.7.7]
JT25_006910: DNA polymerase III subunit gamma/tau [K02343; EC 2.7.7.7]
JT25_015410: DNA polymerase III subunit delta' [K02341; EC 2.7.7.7]
JT25_003510: DNA polymerase III subunit delta [K02340; EC 2.7.7.7]
JT25_009415: DNA polymerase III subunit chi [K02339; EC 2.7.7.7]
JT25_010705: DNA polymerase III subunit beta [K02338; EC 2.7.7.7]
JT25_002570: hypothetical protein [K02314; EC 5.6.2.3]
JT25_006525: replicative DNA helicase [K02314; EC 5.6.2.3]
JT25_013000: DNA primase [K02316; EC 2.7.7.101]
JT25_000735: single-stranded DNA-binding protein [K03111]
JT25_003210: single-stranded DNA-binding protein [K03111]
JT25_023225: single-stranded DNA-binding protein [K03111]
rnhA (JT25_000900): ribonuclease HI [K03469; EC 3.1.26.4]
JT25_000950: ribonuclease HII [K03470; EC 3.1.26.4]
JT25_012125: DNA polymerase I [K02335; EC 2.7.7.7]
JT25_017540: DNA ligase [K01972; EC 6.5.1.2]
